Pathway: Carotenoid biosynthesis - Thermochromatium tepidum
KEGG pathway ttp00906
Organism: Thermochromatium tepidum (Prokaryotes > Bacteria > other Gammaproteobacteria > Thermochromatium)
The steps and any description are KEGG's general ones. This genome's genes are matched to them by orthology.
Class: Metabolism > Metabolism of terpenoids and polyketides

## Lycopene biosynthesis, geranylgeranyl-PP => lycopene (module M00097, complete in this genome)
1. Geranylgeranyl diphosphate => Prephytoene diphosphate. 2 Geranylgeranyl diphosphate <=> Diphosphate + Prephytoene diphosphate (R02065, EC 2.5.1.32). Catalysed by 15-cis-phytoene synthase: E6P07_01710.
2. Prephytoene diphosphate => 15-cis-Phytoene. Prephytoene diphosphate <=> Diphosphate + 15-cis-Phytoene (R04218, EC 2.5.1.32). Catalysed by 15-cis-phytoene synthase: E6P07_01710.
3. 15-cis-Phytoene => 15,9'-dicis-Phytofluene. Reaction R09653. No gene is listed for this step.
4. 15,9'-dicis-Phytofluene => 9,15,9'-tricis-zeta-Carotene. Reaction R09654. No gene is listed for this step.
5. 9,15,9'-tricis-zeta-Carotene => 9,9'-dicis-zeta-Carotene. Reaction R09655. No gene is listed for this step.
6. 9,9'-dicis-zeta-Carotene => 7,9,9'-tricis-Neurosporene. Reaction R09656. No gene is listed for this step.
7. 7,9,9'-tricis-Neurosporene => 7,9,7',9'-tetracis-Lycopene. Reaction R09658. No gene is listed for this step.
8. 7,9,7',9'-tetracis-Lycopene => Lycopene. Reaction R07512. No gene is listed for this step.
9. From the product of step 2: 15-cis-Phytoene => all-trans-Phytofluene. 15-cis-Phytoene + Acceptor <=> all-trans-Phytofluene + Reduced acceptor (R09692, EC 1.3.99.28, 1.3.99.29, 1.3.99.31). Catalysed by phytoene desaturase: crtI (E6P07_01705).
10. all-trans-Phytofluene => all-trans-zeta-Carotene. all-trans-Phytofluene + Acceptor <=> all-trans-zeta-Carotene + Reduced acceptor (R04787, EC 1.3.99.28, 1.3.99.29, 1.3.99.31). Catalysed by phytoene desaturase: crtI.
11. all-trans-zeta-Carotene => all-trans-Neurosporene. all-trans-zeta-Carotene + Reduced acceptor + Oxygen <=> all-trans-Neurosporene + 2 H2O + Acceptor (R04798, EC 1.3.99.26, 1.3.99.28, 1.3.99.31). Catalysed by phytoene desaturase: crtI.
12. all-trans-Neurosporene => Lycopene. all-trans-Neurosporene + Reduced acceptor + Oxygen <=> Lycopene + Acceptor + 2 H2O (R04800, EC 1.3.99.26, 1.3.99.31). Catalysed by phytoene desaturase: crtI.

## Spirilloxanthin biosynthesis, bacteria, lycopene => spirilloxanthin (module M01039, complete in this genome)
1. Lycopene => 1-Hydroxy-1,2-dihydrolycopene. Lycopene + H2O <=> 1-Hydroxy-1,2-dihydrolycopene (R07519, EC 4.2.1.131). Catalysed by carotenoid 1,2-hydratase: E6P07_01715.
2. 1-Hydroxy-1,2-dihydrolycopene => 3,4-Dehydrorhodopin. 1-Hydroxy-1,2-dihydrolycopene + Acceptor <=> 3,4-Dehydrorhodopin + Reduced acceptor (R07520, EC 1.3.99.27). Catalysed by 1-hydroxycarotenoid 3,4-desaturase: crtI (E6P07_01720).
3. 3,4-Dehydrorhodopin => Anhydrorhodovibrin. 3,4-Dehydrorhodopin + S-Adenosyl-L-methionine <=> Anhydrorhodovibrin + S-Adenosyl-L-homocysteine (R07521, EC 2.1.1.210). Catalysed by demethylspheroidene O-methyltransferase: E6P07_01730.
4. Anhydrorhodovibrin => Rhodovibrin. Anhydrorhodovibrin + H2O <=> Rhodovibrin (R07522, EC 4.2.1.131). Catalysed by carotenoid 1,2-hydratase: E6P07_01715.
5. Rhodovibrin <=> Hydroxyspirilloxanthin (R07523, EC 1.3.99.27). Catalysed by 1-hydroxycarotenoid 3,4-desaturase: crtI.
6. Hydroxyspirilloxanthin => Spirilloxanthin. Hydroxyspirilloxanthin + S-Adenosyl-L-methionine <=> Spirilloxanthin + S-Adenosyl-L-homocysteine (R07524, EC 2.1.1.210). Catalysed by demethylspheroidene O-methyltransferase: E6P07_01730.

## Further reactions
4,4'-Diaponeurosporenic acid <=> Glucosyl-4,4'-diaponeurosporenoate (R07655, EC 2.4.1.-). Catalysed by 4,4'-diaponeurosporenoate glycosyltransferase: E6P07_08030.
Glucosyl-4,4'-diaponeurosporenoate <=> Staphyloxanthin (R07656, EC 2.3.1.-). Catalysed by glycosyl-4,4'-diaponeurosporenoate acyltransferase: E6P07_06670.
gamma-Carotene => 1'-Hydroxy-gamma-carotene. gamma-Carotene + H2O <=> 1'-Hydroxy-gamma-carotene (R07516, EC 4.2.1.131). Catalysed by carotenoid 1,2-hydratase: E6P07_01715.
1'-Hydroxy-1',2'-dihydro-beta,psi-caroten-4'-one => Thiothece-474. 1'-Hydroxy-1',2'-dihydro-beta,psi-caroten-4'-one + S-Adenosyl-L-methionine <=> Thiothece-474 + S-Adenosyl-L-homocysteine (R12753, EC 2.1.1.210). Catalysed by demethylspheroidene O-methyltransferase: E6P07_01730.
Prephytoene diphosphate => 15-cis-Phytoene. Prephytoene diphosphate <=> all-trans-Phytoene + Diphosphate (R07270, EC 2.5.1.32). Catalysed by 15-cis-phytoene synthase: E6P07_01710.
all-trans-Neurosporene => Chloroxanthin. all-trans-Neurosporene + H2O <=> Chloroxanthin (R07532, EC 4.2.1.131). Catalysed by carotenoid 1,2-hydratase: E6P07_01715.
Chloroxanthin => 3,4-Dihydrospheroidene. Chloroxanthin + S-Adenosyl-L-methionine <=> 3,4-Dihydrospheroidene + S-Adenosyl-L-homocysteine (R07533, EC 2.1.1.210). Catalysed by demethylspheroidene O-methyltransferase: E6P07_01730.
Chloroxanthin <=> Demethylspheroidene (R07534, EC 1.3.99.27). Catalysed by 1-hydroxycarotenoid 3,4-desaturase: crtI.
Demethylspheroidene => Spheroidene. Demethylspheroidene + S-Adenosyl-L-methionine <=> Spheroidene + S-Adenosyl-L-homocysteine (R07535, EC 2.1.1.210). Catalysed by demethylspheroidene O-methyltransferase: E6P07_01730.
Spheroidene => Hydroxyspheroidene. Spheroidene + H2O <=> Hydroxyspheroidene (R07536, EC 4.2.1.131). Catalysed by carotenoid 1,2-hydratase: E6P07_01715.
Spheroidenone => Hydroxyspheroidenone. Spheroidenone + H2O <=> Hydroxyspheroidenone (R07539, EC 4.2.1.131). Catalysed by carotenoid 1,2-hydratase: E6P07_01715.
1-Hydroxy-1,2-dihydrolycopene => 3,4-Dihydroanhydrorhodovibrin. 1-Hydroxy-1,2-dihydrolycopene + S-Adenosyl-L-methionine <=> 3,4-Dihydroanhydrorhodovibrin + S-Adenosyl-L-homocysteine (R07527, EC 2.1.1.210). Catalysed by demethylspheroidene O-methyltransferase: E6P07_01730.
3,4-Dihydroanhydrorhodovibrin => 3',4'-Dihydrorhodovibrin. 3,4-Dihydroanhydrorhodovibrin + H2O <=> 3',4'-Dihydrorhodovibrin (R07528, EC 4.2.1.131). Catalysed by carotenoid 1,2-hydratase: E6P07_01715.
3',4'-Dihydrorhodovibrin => 3,4,3',4'-Tetrahydrospirilloxanthin. 3',4'-Dihydrorhodovibrin + S-Adenosyl-L-methionine <=> 3,4,3',4'-Tetrahydrospirilloxanthin + S-Adenosyl-L-homocysteine (R07529, EC 2.1.1.210). Catalysed by demethylspheroidene O-methyltransferase: E6P07_01730.
Chlorobactene => Hydroxychlorobactene. Chlorobactene + H2O <=> Hydroxychlorobactene (R07543, EC 4.2.1.131). Catalysed by carotenoid 1,2-hydratase: E6P07_01715.
1'-Hydroxy-gamma-carotene <=> 1'-Hydroxytorulene (R07517, EC 1.14.99.-). Catalysed by 1-hydroxycarotenoid 3,4-desaturase: crtI.

## Modules complete in this genome
Lycopene biosynthesis, geranylgeranyl-PP => lycopene (M00097)
Spirilloxanthin biosynthesis, bacteria, lycopene => spirilloxanthin (M01039)
